679663.3 (emmamglass/ProbioticsAndWomensHealth): Biosynthesis of unsaturated fatty acids
Organism: Corynebacterium canis
11 reactions and 8 genes.
The model file names no subsystems; reactions are grouped by the subsystem or pathway that their identifiers have in BiGG, VMH, KEGG or MetaCyc, so a group may be only a fragment of its pathway.
Identifiers like scc:Spico_1561 are KEGG genes, often of other species, which seem to stand in for this genome's matching genes.

1. rxn07573 (rxn07573_c), EC 1.1.1.-
   3-Oxostearoyl-CoA + NADPH + H+ <=> 3-Hydroxystearoyl-CoA + NADP  (cytosol)
   Genes: scc:Spico_1561 or dwd:DSCW_59070 or cwo:Cwoe_0120 or aab:A4R43_07340 or cei:CEPID_09160 or ypac:CEW88_06125

2. rxn11714 (rxn11714_c), EC 3.1.2.2
   (5Z,8Z,11Z,14Z,17Z)-Icosapentaenoyl-CoA + H2O => Eicosapentaenoic acid + CoA + H+  (cytosol)
   Genes: caz:CARG_07015 or led:BBK82_20585

3. rxn11717 (rxn11717_c), EC 3.1.2.2
   8,11,14-Icosatrienoyl-CoA + H2O => 8,11,14-Icosatrienoate + CoA + H+  (cytosol)
   Genes: caz:CARG_07015 or led:BBK82_20585

4. Arachidoyl-Coa Hydrolase (rxn25713_c), EC 3.1.2.2
   Icosanoyl-CoA + H2O => Arachidic acid + CoA + H+  (cytosol)
   Genes: caz:CARG_07015 or led:BBK82_20585

5. Oleoyl-CoA hydrolase (rxn33702_c), EC 3.1.2.-, 3.1.2.2
   Oleoyl-CoA + H2O => Oleate + CoA + H+  (cytosol)
   Genes: caz:CARG_07015 or led:BBK82_20585

6. rxn11713 (rxn11713_c), EC 3.1.2.2
   alpha-Linolenoyl-CoA + H2O => Linolenate + CoA + H+  (cytosol)
   Genes: caz:CARG_07015 or led:BBK82_20585

7. Stearoyl-CoA hydrolase (rxn25709_c), EC 3.1.2.2
   strcoa + H2O => ocdca + CoA + H+  (cytosol)
   Genes: caz:CARG_07015 or led:BBK82_20585

8. rxn11715 (rxn11715_c), EC 3.1.2.2
   (4Z,7Z,10Z,13Z,16Z,19Z)-Docosahexaenoyl-CoA + H2O => Docosahexaenoic acid + CoA + H+  (cytosol)
   Genes: caz:CARG_07015 or led:BBK82_20585

9. LINOLEOYL-RXN (rxn37686_c), EC 3.1.2.-, 3.1.2.2
   Linoleoyl-CoA + H2O => Linoleate + CoA + H+  (cytosol)
   Genes: caz:CARG_07015 or led:BBK82_20585

10. rxn11716 (rxn11716_c), EC 3.1.2.2
   gamma-Linolenoyl-CoA + H2O => Gamolenic acid + CoA + H+  (cytosol)
   Genes: caz:CARG_07015 or led:BBK82_20585

11. R08183 (rxn33728_c), EC 3.1.2.2
   Arachidonyl-CoA + H2O => Arachidonate + CoA + H+  (cytosol)
   Genes: caz:CARG_07015 or led:BBK82_20585

Genes: scc:Spico_1561, dwd:DSCW_59070, cwo:Cwoe_0120, aab:A4R43_07340, cei:CEPID_09160, ypac:CEW88_06125, caz:CARG_07015, led:BBK82_20585